DTTP biosynthesis in Megasphaera vaginalis (ex Srinivasan et al. 2021)

Class: Pyrimidine metabolism. Proteins placed by automatic annotation (unreviewed entries).

Member: thymidylate synthase (EC 2.1.1.45). Genes: thyA (HMPREF1250_1634, U7UE89)
  dUMP + (6R)-5,10-methylene-5,6,7,8-tetrahydrofolate = 7,8-dihydrofolate + dTMP [RHEA:12104]
